Activation of pre-replication complex

Organism: Capsicum annuum
Source: Plant Reactome R-CAN-9645850

Inferred computationally, by protein orthology, from the curated rice pathway; names of forms and residue numbers follow that pathway's proteins.

Part of: G1/S transition

Steps in order:

1. Association of TOPBP1 with CDC45
Inputs: Homologues of CDC45 + LOC107855128
Outputs: TOPBP1:CDC45
Location: nucleoplasm
Where:
  Homologues of CDC45 = any of T459_05328, T459_26501
  TOPBP1:CDC45 = complex of Homologues of CDC45, LOC107855128
Next: step 2

2. Recruitment of CDC45
Inputs: MCM10:active pre-RC + TOPBP1:CDC45 [nucleoplasm]
Outputs: MCM10:active pre-RC:CDC45:TOPBP1 [nucleoplasm]
Where:
  MCM10:active pre-RC = complex of MCM2-7, origin of replication, T459_32145, ORC1-6
  MCM2-7 = complex of LOC107853885, LOC107859131, T459_01392, T459_18930, LOC107859740, LOC107853571
  ORC1-6 = complex of T459_31671, T459_17994, T459_21413, T459_26747, T459_21816, LOC107846874
  MCM10:active pre-RC:CDC45:TOPBP1 = complex of TOPBP1:CDC45, MCM10:active pre-RC
Next: step 3

3. Association of RPA proteins with Pre-RC at origin
Inputs: MCM10:active pre-RC:CDC45:TOPBP1 + RPA-B + RPA-C
Outputs: MCM10:active pre-RC:CDC45:TOPBP1:RPA-BC
Location: nucleoplasm
Where:
  RPA-B = complex of LOC107862312, Homologues of RPA2A, Homologues of RPA3
  Homologues of RPA2A = any of LOC107855891, T459_26284
  Homologues of RPA3 = any of LOC107842274, T459_26391
  RPA-C = complex of Homologues of RPA3, Ghost homologue of RPA1C, Ghost homologue of RPA2C
  MCM10:active pre-RC:CDC45:TOPBP1:RPA-BC = complex of MCM10:active pre-RC:CDC45:TOPBP1, RPA-B, RPA-C
Next: step 5, step 4

4. Binding of DNA polymerase epsilon at origin
Inputs: origin of replication + POLE
Outputs: POLE:origin complex
Location: nucleoplasm
Activators (+): MCM10:active pre-RC:CDC45:TOPBP1:RPA-BC
Where:
  POLE = complex of POLE1, T459_09940
  POLE1 = any of T459_29399, T459_29398
  POLE:origin complex = complex of POLE, origin of replication
Next: step 5

5. Binding of DNA polymerase alpha:primase at origin
Inputs: DNA polymerase alpha:primase + POLE:origin complex
Outputs: DNA polymerase alpha:primase:POLE:origin complex
Location: nucleoplasm
Where:
  DNA polymerase alpha:primase = complex of Homologues of POLA1, T459_27908, T459_22899, Ghost homologue of POLA4
  Homologues of POLA1 = any of T459_05488, T459_05487
  DNA polymerase alpha:primase:POLE:origin complex = complex of Homologues of POLA1, T459_27908, T459_22899, Ghost homologue of POLA4, T459_29399, T459_29398, Ghost homologue of POLE2, T459_09940, origin of replication
Leads on, in another pathway, to: Synthesis of 6-10 nucelotide RNA primer at origin (in DNA replication Initiation)

6. Displacement of CDC6 from pre-replication complex
Inputs: Pre-RC
Outputs: Origin:ORC:MCM2-7 + LOC107875482
Location: nucleoplasm
Where:
  Pre-RC = complex of 2 MCM2-7, ORC1-6, LOC107875482
  Origin:ORC:MCM2-7 = complex of 2 MCM2-7, Origin of replication:ORC1-6
  Origin of replication:ORC1-6 = complex of ORC1-6, origin of replication
Next: step 7

7. Association of MCM10 with pre-replication complex
Inputs: Origin:ORC:MCM2-7 [nucleoplasm] + T459_32145 [nucleoplasm]
Outputs: MCM10:active pre-RC

Genes (29): LOC107842274, LOC107846874, LOC107853571, LOC107853885, LOC107855128, LOC107855891, LOC107859131, LOC107859740, LOC107862312, LOC107875482, T459_01392, T459_05328, T459_05487, T459_05488, T459_09940, T459_17994, T459_18930, T459_21413, T459_21816, T459_22899, T459_26284, T459_26391, T459_26501, T459_26747, T459_27908, T459_29398, T459_29399, T459_31671, T459_32145